A KEGG organism pathway
Organism: Ruficoccus sp. ZRK36 (Prokaryotes > Bacteria > Verrucomicrobiota > Ruficoccus)
Genes are placed on KEGG's reference pathway by orthology. The organism may not use every step.

Reaction sequence 1 (genes listed for only part of it):
1) L-Aspartate => 4-Phospho-L-aspartate. ATP + L-Aspartate <=> ADP + 4-Phospho-L-aspartate (R00480, EC 2.7.2.4). Catalysed by aspartate kinase: K0V07_14175.
2) 4-Phospho-L-aspartate => L-Aspartate 4-semialdehyde. L-Aspartate 4-semialdehyde + Orthophosphate + NADP+ <=> 4-Phospho-L-aspartate + NADPH + H+ (R02291, EC 1.2.1.11). Catalysed by aspartate-semialdehyde dehydrogenase: K0V07_13620.
3) L-Aspartate 4-semialdehyde <=> L-Homoserine. L-Homoserine + NAD+ <=> L-Aspartate 4-semialdehyde + NADH + H+ (R01773, EC 1.1.1.3). Catalysed by homoserine dehydrogenase: K0V07_14180. Alternatively: L-Homoserine + NADP+ <=> L-Aspartate 4-semialdehyde + NADPH + H+ (R01775, EC 1.1.1.3). Catalysed by homoserine dehydrogenase: K0V07_14180.
4) L-Homoserine <=> O-Succinyl-L-homoserine. Succinyl-CoA + L-Homoserine <=> CoA + O-Succinyl-L-homoserine (R01777, EC 2.3.1.46). Catalysed by homoserine O-acetyltransferase/O-succinyltransferase: K0V07_05565.
5) O-Succinyl-L-homoserine => L-Cystathionine. O-Succinyl-L-homoserine + L-Cysteine <=> L-Cystathionine + Succinate (R03260, EC 2.5.1.48). Catalysed by cystathionine gamma-synthase: K0V07_01645.
6) From the product of step 3: L-Homoserine => O-Phospho-L-homoserine. Reaction R01771. No gene is listed for this step.
7) O-Phospho-L-homoserine => L-Cystathionine. Reaction R13363. No gene is listed for this step.
8) L-Cystathionine => L-Homocysteine. L-Cystathionine + H2O <=> L-Homocysteine + Ammonia + Pyruvate (R01286, EC 4.4.1.13). Catalysed by cysteine-S-conjugate beta-lyase: K0V07_05680.
9) L-Homocysteine => L-Methionine. 5-Methyltetrahydrofolate + L-Homocysteine <=> Tetrahydrofolate + L-Methionine (R00946, EC 2.1.1.13). Catalysed by 5-methyltetrahydrofolate--homocysteine methyltransferase: metH (K0V07_06445).

Reaction sequence 2:
1) L-Serine <=> O-Acetyl-L-serine. L-Serine + Acetyl-CoA <=> O-Acetyl-L-serine + CoA (R00586, EC 2.3.1.30). Catalysed by serine O-acetyltransferase: cysE (K0V07_01440), K0V07_03670.
2) O-Acetyl-L-serine + Hydrogen sulfide => L-Cysteine. O-Acetyl-L-serine + Hydrogen sulfide <=> L-Cysteine + Acetate (R00897, EC 2.5.1.47). Catalysed by cysteine synthase: cysK (K0V07_14410), cysK (K0V07_07010).

Reaction sequence 3 (genes listed for only part of it):
1) L-Methionine => S-Adenosyl-L-methionine. Orthophosphate + Diphosphate + S-Adenosyl-L-methionine <=> ATP + L-Methionine + H2O (R00177, EC 2.5.1.6). Catalysed by S-adenosylmethionine synthetase: metK (K0V07_10335).
2) S-Adenosyl-L-methionine => S-Adenosyl-L-homocysteine. S-Adenosyl-L-methionine + DNA cytosine <=> S-Adenosyl-L-homocysteine + 5-Methylcytosine in DNA (R04858, EC 2.1.1.37). Catalysed by DNA (cytosine-5)-methyltransferase 1: dcm (K0V07_03125), K0V07_09780.
3) S-Adenosyl-L-homocysteine => L-Homocysteine. S-Adenosyl-L-homocysteine + H2O <=> Adenosine + L-Homocysteine (R00192, EC 3.13.2.1). Catalysed by adenosylhomocysteinase: ahcY (K0V07_10340).
4) L-Serine + L-Homocysteine => L-Cystathionine. Reaction R01290. No gene is listed for this step.

Further reactions:
5'-Methylthioadenosine => 5-Methylthio-D-ribose. 5'-Methylthioadenosine + H2O <=> Adenine + 5-Methylthio-D-ribose (R01401, EC 3.2.2.9). Catalysed by adenosylhomocysteine nucleosidase: K0V07_06440, K0V07_06730.
S-Adenosyl-L-homocysteine => S-Ribosyl-L-homocysteine. S-Adenosyl-L-homocysteine + H2O <=> S-Ribosyl-L-homocysteine + Adenine (R00194, EC 3.2.2.9). Catalysed by adenosylhomocysteine nucleosidase: K0V07_06440, K0V07_06730.
Methanethiol => L-Methionine. O-Acetyl-L-homoserine + Methanethiol <=> L-Methionine + Acetate (R00651, EC 2.5.1.49). Catalysed by O-acetylhomoserine (thiol)-lyase: K0V07_14790.
L-Homoserine => O-Acetyl-L-homoserine. Acetyl-CoA + L-Homoserine <=> CoA + O-Acetyl-L-homoserine (R01776, EC 2.3.1.31). Catalysed by homoserine O-acetyltransferase/O-succinyltransferase: K0V07_05565.
O-Acetyl-L-homoserine => L-Homocysteine. O-Acetyl-L-homoserine + Hydrogen sulfide <=> L-Homocysteine + Acetate (R01287, EC 2.5.1.49). Catalysed by O-acetylhomoserine (thiol)-lyase: K0V07_14790.
O-Acetyl-L-homoserine => L-Homocysteine. O-Acetyl-L-homoserine + Thiosulfate + Thioredoxin + H+ <=> L-Homocysteine + Sulfite + Thioredoxin disulfide + Acetate (R02026). Catalysed by cystathionine gamma-synthase: K0V07_01645; O-acetylhomoserine (thiol)-lyase: K0V07_14790.
O-Acetyl-L-homoserine => L-Cystathionine. O-Acetyl-L-homoserine + L-Cysteine <=> L-Cystathionine + Acetate (R03217, EC 2.5.1.48). Catalysed by cystathionine gamma-synthase: K0V07_01645.
O-Succinyl-L-homoserine => 2-Oxobutanoate. O-Succinyl-L-homoserine + H2O <=> 2-Oxobutanoate + Succinate + Ammonia (R00999, EC 2.5.1.48). Catalysed by cystathionine gamma-synthase: K0V07_01645.
2-Oxobutanoate <=> (S)-2-Aminobutanoate. (S)-2-Aminobutanoate + 2-Oxoglutarate <=> 2-Oxobutanoate + L-Glutamate (R10991, EC 2.6.1.42). Catalysed by branched-chain amino acid aminotransferase: ilvE (K0V07_02765).
O-Succinyl-L-homoserine => L-Homocysteine. O-Succinyl-L-homoserine + Hydrogen sulfide <=> L-Homocysteine + Succinate (R01288, EC 2.5.1.48). Catalysed by cystathionine gamma-synthase: K0V07_01645.
L-Cysteine <=> Pyruvate. L-Cysteine + H2O <=> Hydrogen sulfide + Pyruvate + Ammonia (R00782, EC 4.4.1.13). Catalysed by cysteine-S-conjugate beta-lyase: K0V07_05680.
3-Sulfino-L-alanine => 3-Sulfinylpyruvate. 3-Sulfino-L-alanine + 2-Oxoglutarate <=> 3-Sulfinylpyruvate + L-Glutamate (R02619, EC 2.6.1.1). Catalysed by aspartate aminotransferase: K0V07_11135.
L-Cysteine <=> Mercaptopyruvate. L-Cysteine + 2-Oxoglutarate <=> Mercaptopyruvate + Glutamate (R00896, EC 2.6.1.1). Catalysed by aspartate aminotransferase: K0V07_11135.
L-Cysteate <=> 3-Sulfopyruvate. L-Cysteate + 2-Oxoglutarate <=> 3-Sulfopyruvate + L-Glutamate (R02433, EC 2.6.1.1). Catalysed by aspartate aminotransferase: K0V07_11135.
L-Cystine => Thiocysteine. L-Cystine + H2O <=> Pyruvate + Ammonia + Thiocysteine (R02408, EC 4.4.1.13). Catalysed by cysteine-S-conjugate beta-lyase: K0V07_05680.
3-Phosphonooxypyruvate <=> 3-Phospho-D-glycerate. 3-Phospho-D-glycerate + NAD+ <=> 3-Phosphonooxypyruvate + NADH + H+ (R01513, EC 1.1.1.95). Catalysed by D-3-phosphoglycerate dehydrogenase / 2-oxoglutarate reductase: serA (K0V07_15000), K0V07_08485.
O-Phospho-L-serine => L-Cysteine. O-Phospho-L-serine + Hydrogen sulfide <=> L-Cysteine + Orthophosphate (R07274, EC 2.5.1.47). Catalysed by cysteine synthase: cysK.
(2R)-3-Sulfolactate <=> 3-Sulfopyruvate. (2R)-3-Sulfolactate + NAD+ <=> 3-Sulfopyruvate + NADH + H+ (R07136, EC 1.1.1.37). Catalysed by malate dehydrogenase: K0V07_16180.

Compounds on the reference map, across all species:
S-Adenosyl-L-methionine; S-Adenosyl-L-homocysteine; Pyruvate; L-Alanine; L-Aspartate; Glutathione; Sulfate; L-Serine; L-Methionine; Sulfite; L-Cysteine; 2-Oxobutanoate; L-Homocysteine; 5'-Methylthioadenosine; 3-Phospho-D-glycerate; L-Homoserine; Hydrogen sulfide; Methanethiol; L-Aspartate 4-semialdehyde; L-Cystine; L-Cysteate; 3-Sulfino-L-alanine; D-Cysteine; Mercaptopyruvate; O-Acetyl-L-serine; O-Phospho-L-serine; O-Acetyl-L-homoserine; O-Phospho-L-homoserine; O-Succinyl-L-homoserine; S-Adenosylmethioninamine; 4-Methylthio-2-oxobutanoic acid; 1-Aminocyclopropane-1-carboxylate; L-Homocystine; Thiocysteine; Dehydroalanine; L-Cystathionine; (S)-2-Aminobutanoate; L-Methionine S-oxide; 4-Phospho-L-aspartate; 5-Methylthio-D-ribose; N-Formylmethionine; 3-Phosphonooxypyruvate; S-Inosyl-L-homocysteine; S-Ribosyl-L-homocysteine; S-Methyl-5-thio-D-ribose 1-phosphate; S-Methyl-5-thio-D-ribulose 1-phosphate; Nicotianamine; Aminoacyl-L-methionine; S-Glutathionyl-L-cysteine; 3-Sulfinylpyruvate; 3-Sulfopyruvate; 3-Mercaptolactate; S-Sulfo-L-cysteine; Ethylene; 3-(Methylthio)propanoate; Sulfur dioxide; 1-Deoxy-D-xylulose 5-phosphate; HSO3-; (S)-3-Sulfolactate; (2R)-3-Sulfolactate; 1,2-Dihydroxy-5-(methylthio)pent-1-en-3-one; 2,3-Diketo-5-methylthiopentyl-1-phosphate; 2-Hydroxy-3-keto-5-methylthiopentenyl-1-phosphate; N-Acyl-L-homoserine lactone; 5'-S-Methyl-5'-thioinosine; gamma-L-Glutamyl-L-2-aminobutyrate; Ophthalmate; S-Methyl-1-thio-D-xylulose 5-phosphate

Name of this pathway: Cysteine and methionine metabolism - Ruficoccus sp. ZRK36
KEGG pathway rufi00270
Class: Metabolism > Amino acid metabolism

Cysteine and methionine are sulfur-containing amino acids. Cysteine is synthesized from serine through different pathways in different organism groups. In bacteria and plants, cysteine is converted from serine (via acetylserine) by transfer of hydrogen sulfide. In animals, methionine-derived homocysteine is used as sulfur source and its condensation product with serine (cystathionine) is converted to cysteine. Cysteine is metabolized to pyruvate in multiple routes. Methionine is an essential amino acid, which animals cannot synthesize. In bacteria and plants, methionine is synthesized from aspartate. S-Adenosylmethionine (SAM), synthesized from methionine and ATP, is a methyl group donor in many important transfer reactions including DNA methylation for regulation of gene expression. SAM may also be used to regenerate methionine in the methionine salvage pathway.

Modules complete in this genome:
Cysteine biosynthesis, serine => cysteine (M00021)
Methionine biosynthesis, aspartate => homoserine => methionine (M00017)

Related pathways:
Glycolysis / Gluconeogenesis; Alanine, aspartate and glutamate metabolism; Glycine, serine and threonine metabolism; Valine, leucine and isoleucine biosynthesis; Taurine and hypotaurine metabolism; Glutathione metabolism; Pyruvate metabolism; Propanoate metabolism; Pantothenate and CoA biosynthesis; Terpenoid backbone biosynthesis; Sulfur metabolism
